A KEGG organism pathway
Organism: Butyricicoccus porcorum (Prokaryotes > Bacteria > Clostridia > Butyricicoccus)
Projected from a reference pathway through KEGG orthologs, so not all of it need apply to this organism.

Reactions:
Glycine <=> L-Serine. 5,10-Methylenetetrahydrofolate + Glycine + H2O <=> Tetrahydrofolate + L-Serine (R00945, EC 2.1.2.1). Catalysed by glycine hydroxymethyltransferase: glyA (ACLM7Z_07000).
L-Serine => L-Tryptophan. L-Serine + Indoleglycerol phosphate <=> L-Tryptophan + D-Glyceraldehyde 3-phosphate + H2O (R02722, EC 4.2.1.20). Catalysed by tryptophan synthase beta chain: trpB (ACLM7Z_09180).

This pathway is Glycine, serine and threonine metabolism - Butyricicoccus porcorum.
KEGG pathway bpoc00260
Class: Metabolism > Amino acid metabolism

Serine is derived from 3-phospho-D-glycerate, an intermediate of glycolysis, and glycine is derived from serine. Threonine is an essential amino acid, which animals cannot synthesize. In bacteria and plants, threonine is derived from aspartate.
